Cyclic 2,3-diphosphoglycerate biosynthesis in Methanobacterium formicicum DSM 3637

Class: Thermoadapter biosynthesis. Proteins placed by automatic annotation (unreviewed entries).

Sub-pathway: cyclic 2,3-diphosphoglycerate from 2-phospho-D-glycerate
Step 1 of 2: 2-phosphoglycerate kinase (EC 2.7.2.16). Genes: pgk2 (A994_06281, K2RTF0)
  (2R)-2-phosphoglycerate + ATP = (2R)-2,3-bisphosphoglycerate + ADP + H(+) [RHEA:42408]
